A KEGG organism pathway
Organism: Virgibacillus sp. 6R (Prokaryotes > Bacteria > Bacilli > Virgibacillus)
The steps and any description are KEGG's general ones. This genome's genes are matched to them by orthology.

Reaction sequence 1:
1. L-Glutamyl-tRNA(Glu) => (S)-4-Amino-5-oxopentanoate. L-Glutamyl-tRNA(Glu) + NADPH + H+ <=> (S)-4-Amino-5-oxopentanoate + tRNA(Glu) + NADP+ (R04109, EC 1.2.1.70). Catalysed by glutamyl-tRNA reductase: BKP57_01705.
2. (S)-4-Amino-5-oxopentanoate => 5-Aminolevulinate. 5-Aminolevulinate <=> (S)-4-Amino-5-oxopentanoate (R02272, EC 5.4.3.8). Catalysed by glutamate-1-semialdehyde 2,1-aminomutase: BKP57_01680, BKP57_05135.
3. 5-Aminolevulinate => Porphobilinogen. 2 5-Aminolevulinate <=> Porphobilinogen + 2 H2O (R00036, EC 4.2.1.24). Catalysed by porphobilinogen synthase: BKP57_01685.
4. Porphobilinogen => Hydroxymethylbilane. 4 Porphobilinogen + H2O <=> Hydroxymethylbilane + 4 Ammonia (R00084, EC 2.5.1.61). Catalysed by hydroxymethylbilane synthase: BKP57_01695.
5. Hydroxymethylbilane => Uroporphyrinogen III. Hydroxymethylbilane <=> Uroporphyrinogen III + H2O (R03165, EC 4.2.1.75). Catalysed by uroporphyrinogen-III synthase: BKP57_01690, BKP57_10240.
6. Uroporphyrinogen III => Coproporphyrinogen III. Uroporphyrinogen III <=> Coproporphyrinogen III + 4 CO2 (R03197, EC 4.1.1.37). Catalysed by uroporphyrinogen decarboxylase: BKP57_03815.
7. Coproporphyrinogen III => Coproporphyrin III. Coproporphyrinogen III + 3 Oxygen <=> Coproporphyrin III + 3 Hydrogen peroxide (R04178, EC 1.3.3.15). Catalysed by protoporphyrinogen/coproporphyrinogen III oxidase: BKP57_03805.
8. Coproporphyrin III => Fe-coproporphyrin III. Fe-coproporphyrin III + 2 H+ <=> Coproporphyrin III + Fe2+ (R11329, EC 4.99.1.9). Catalysed by protoporphyrin/coproporphyrin ferrochelatase: BKP57_03810, BKP57_09520.
9. Fe-coproporphyrin III => Heme. Fe-coproporphyrin III + 2 Hydrogen peroxide <=> Heme + 2 CO2 + 4 H2O (R11522, EC 1.3.98.5). Catalysed by hydrogen peroxide-dependent heme synthase: BKP57_08490.

Reaction sequence 2:
1. L-Glutamyl-tRNA(Glu) => (S)-4-Amino-5-oxopentanoate. Reaction R04109 (BKP57_01705), as in step 1 of reaction sequence 1.
2. (S)-4-Amino-5-oxopentanoate => 5-Aminolevulinate. Reaction R02272 (BKP57_01680, BKP57_05135), as in step 2 of reaction sequence 1.
3. 5-Aminolevulinate => Porphobilinogen. Reaction R00036 (BKP57_01685), as in step 3 of reaction sequence 1.
4. Porphobilinogen => Hydroxymethylbilane. Reaction R00084 (BKP57_01695), as in step 4 of reaction sequence 1.
5. Hydroxymethylbilane => Uroporphyrinogen III. Reaction R03165 (BKP57_01690, BKP57_10240), as in step 5 of reaction sequence 1.
6. Uroporphyrinogen III => Precorrin 2. 2 S-Adenosyl-L-methionine + Uroporphyrinogen III <=> 2 S-Adenosyl-L-homocysteine + Precorrin 2 (R03194, EC 2.1.1.107). Catalysed by uroporphyrin-III C-methyltransferase: BKP57_10255.
7. Precorrin 2 => Sirohydrochlorin. Precorrin 2 + NAD+ <=> Sirohydrochlorin + NADH + H+ (R03947, EC 1.3.1.76). Catalysed by precorrin-2 dehydrogenase: BKP57_10245.
8. Sirohydrochlorin => Siroheme. Siroheme + 2 H+ <=> Fe2+ + Sirohydrochlorin (R02864, EC 4.99.1.4). Catalysed by sirohydrochlorin ferrochelatase: BKP57_10250.

Reaction sequence 3 (genes listed for only part of it):
1. L-Glutamate => L-Glutamyl-tRNA(Glu). Reaction R05578. No gene is listed for this step.
2. L-Glutamyl-tRNA(Glu) => (S)-4-Amino-5-oxopentanoate. Reaction R04109 (BKP57_01705), as in step 1 of reaction sequence 1.
3. (S)-4-Amino-5-oxopentanoate => 5-Aminolevulinate. Reaction R02272 (BKP57_01680, BKP57_05135), as in step 2 of reaction sequence 1.
4. 5-Aminolevulinate => Porphobilinogen. Reaction R00036 (BKP57_01685), as in step 3 of reaction sequence 1.
5. Porphobilinogen => Hydroxymethylbilane. Reaction R00084 (BKP57_01695), as in step 4 of reaction sequence 1.
6. Hydroxymethylbilane => Uroporphyrinogen III. Reaction R03165 (BKP57_01690, BKP57_10240), as in step 5 of reaction sequence 1.
7. Uroporphyrinogen III => Coproporphyrinogen III. Reaction R03197 (BKP57_03815), as in step 6 of reaction sequence 1.
8. Coproporphyrinogen III => Protoporphyrinogen IX. Reaction R03220 or R06895. No gene is listed for this step.
9. Protoporphyrinogen IX => Protoporphyrin. Protoporphyrinogen IX + 3 Oxygen <=> Protoporphyrin + 3 Hydrogen peroxide (R03222, EC 1.3.3.4). Catalysed by protoporphyrinogen/coproporphyrinogen III oxidase: BKP57_03805.
10. Protoporphyrin => Heme. Protoporphyrin + Fe2+ <=> Heme + 2 H+ (R00310, EC 4.98.1.1). Catalysed by protoporphyrin/coproporphyrin ferrochelatase: BKP57_03810, BKP57_09520.

Further reactions:
- Cob(II)yrinate a,c diamide => Adenosyl cobyrinate a,c diamide. 2 ATP + 2 Cob(II)yrinate a,c diamide + [Reduced NADPH---hemoprotein reductase] <=> 2 Triphosphate + 2 Adenosyl cobyrinate a,c diamide + [Oxidized NADPH---hemoprotein reductase] (R12184, EC 2.5.1.17). Catalysed by cob(I)alamin adenosyltransferase: BKP57_05095.
- Cob(I)yrinate a,c diamide => Adenosyl cobyrinate a,c diamide. Cob(I)yrinate a,c diamide + ATP <=> Adenosyl cobyrinate a,c diamide + Triphosphate (R05220, EC 2.5.1.17). Catalysed by cob(I)alamin adenosyltransferase: BKP57_05095.
- Uroporphyrinogen I => Coproporphyrinogen I. Uroporphyrinogen I <=> Coproporphyrinogen I + 4 CO2 (R04972, EC 4.1.1.37). Catalysed by uroporphyrinogen decarboxylase: BKP57_03815.
- Fe2+ => Fe3+. Oxygen + 4 Fe2+ + 4 H+ <=> 4 Fe3+ + 2 H2O (R00078, EC 1.16.3.1). Catalysed by bacterioferritin: BKP57_03865.
- Heme => Heme O. Heme + H2O + trans,trans-Farnesyl diphosphate <=> Heme O + Diphosphate (R07411, EC 2.5.1.141). Catalysed by heme o synthase: BKP57_12870, BKP57_19285.
- Heme => 5-Oxo-delta-bilirubin + Fe2+. Heme + 5 Reduced acceptor + 4 Oxygen <=> 5-Oxo-delta-bilirubin + Fe2+ + Formaldehyde + 5 Acceptor + 4 H2O (R10468, EC 1.14.99.48). Catalysed by heme oxygenase (staphylobilin-producing): BKP57_15785.
- Cob(I)alamin => Cobamide coenzyme. ATP + Cob(I)alamin <=> Triphosphate + Cobamide coenzyme (R01492, EC 2.5.1.17). Catalysed by cob(I)alamin adenosyltransferase: BKP57_05095.
- Cobinamide => Adenosyl cobinamide. ATP + Cobinamide <=> Triphosphate + Adenosyl cobinamide (R07268, EC 2.5.1.17). Catalysed by cob(I)alamin adenosyltransferase: BKP57_05095.

Other genes on the map:
- BKP57_19280: heme

Name of this pathway: Porphyrin metabolism - Virgibacillus sp. 6R
KEGG pathway vig00860
Class: Metabolism > Metabolism of cofactors and vitamins

Modules complete in this genome:
- Siroheme biosynthesis, glutamyl-tRNA => siroheme (M00846)
- Heme biosynthesis, bacteria, glutamyl-tRNA => coproporphyrin III => heme (M00926)
